Pathway: Porphyrin metabolism - Patella vulgata (common limpet)
KEGG pathway pvul00860
Organism: Patella vulgata (common limpet) (Eukaryotes > Animals > other Protostomes > Mollusks)
The steps and any description are KEGG's general ones. This genome's genes are matched to them by orthology.
Only part of this genome's gene assignments is listed here.
Class: Metabolism > Metabolism of cofactors and vitamins

Porphyrins are a group of chemical compounds with the backbone ring structure consisting of four linked pyrrole units. Metal complexes of porphyrins, as well as those of corrinoids with the one-carbon shorter ring structure, play important biological roles. They include iron-containing heme, magnesium-containing chlorophyll, nickel-containing coenzyme F430 and cobalt-containing cobamide (such as vitamin B12 coenzyme) as shown in this map.

Heme biosynthesis, animals and fungi, glycine => heme (module M00868, complete in this genome)
Step 1: Glycine => 5-Aminolevulinate. Succinyl-CoA + Glycine <=> 5-Aminolevulinate + CoA + CO2 (R00830, EC 2.3.1.37). Catalysed by 5-aminolevulinate synthase: 126828029, 126828228.
Step 2: 5-Aminolevulinate => Porphobilinogen. 2 5-Aminolevulinate <=> Porphobilinogen + 2 H2O (R00036, EC 4.2.1.24). Catalysed by porphobilinogen synthase: 126808387.
Step 3: Porphobilinogen => Hydroxymethylbilane. 4 Porphobilinogen + H2O <=> Hydroxymethylbilane + 4 Ammonia (R00084, EC 2.5.1.61). Catalysed by hydroxymethylbilane synthase: 126829449.
Step 4: Hydroxymethylbilane => Uroporphyrinogen III. Hydroxymethylbilane <=> Uroporphyrinogen III + H2O (R03165, EC 4.2.1.75). Catalysed by uroporphyrinogen-III synthase: 126816215.
Step 5: Uroporphyrinogen III => Coproporphyrinogen III. Uroporphyrinogen III <=> Coproporphyrinogen III + 4 CO2 (R03197, EC 4.1.1.37). Catalysed by uroporphyrinogen decarboxylase: 126819167.
Step 6: Coproporphyrinogen III => Protoporphyrinogen IX. Coproporphyrinogen III + Oxygen <=> Protoporphyrinogen IX + 2 CO2 + 2 H2O (R03220, EC 1.3.3.3). Catalysed by coproporphyrinogen III oxidase: 126811554.
Step 7: Protoporphyrinogen IX => Protoporphyrin. Protoporphyrinogen IX + 3 Oxygen <=> Protoporphyrin + 3 Hydrogen peroxide (R03222, EC 1.3.3.4). Catalysed by protoporphyrinogen/coproporphyrinogen III oxidase: 126815530.
Step 8: Protoporphyrin => Heme. Protoporphyrin + Fe2+ <=> Heme + 2 H+ (R00310, EC 4.98.1.1). Catalysed by protoporphyrin/coproporphyrin ferrochelatase: 126815472.

Heme biosynthesis, bacteria, glutamyl-tRNA => coproporphyrin III => heme (module M00926, partly present)
Step 1: L-Glutamyl-tRNA(Glu) => (S)-4-Amino-5-oxopentanoate. Reaction R04109.
Step 2: (S)-4-Amino-5-oxopentanoate => 5-Aminolevulinate. Reaction R02272.
Step 3: 5-Aminolevulinate => Porphobilinogen. Reaction R00036 (126808387), as in step 2 of module M00868.
Step 4: Porphobilinogen => Hydroxymethylbilane. Reaction R00084 (126829449), as in step 3 of module M00868.
Step 5: Hydroxymethylbilane => Uroporphyrinogen III. Reaction R03165 (126816215), as in step 4 of module M00868.
Step 6: Uroporphyrinogen III => Coproporphyrinogen III. Reaction R03197 (126819167), as in step 5 of module M00868.
Step 7: Coproporphyrinogen III => Coproporphyrin III. Coproporphyrinogen III + 3 Oxygen <=> Coproporphyrin III + 3 Hydrogen peroxide (R04178, EC 1.3.3.15). Catalysed by protoporphyrinogen/coproporphyrinogen III oxidase: 126815530.
Step 8: Coproporphyrin III => Fe-coproporphyrin III. Fe-coproporphyrin III + 2 H+ <=> Coproporphyrin III + Fe2+ (R11329, EC 4.99.1.9). Catalysed by protoporphyrin/coproporphyrin ferrochelatase: 126815472.
Step 9: Fe-coproporphyrin III => Heme. Reaction R11522.

Further reactions
* L-Glutamate => L-Glutamyl-tRNA(Glu). tRNA(Glu) + L-Glutamate + ATP <=> L-Glutamyl-tRNA(Glu) + Diphosphate + AMP (R05578, EC 6.1.1.17). Catalysed by glutamyl-tRNA synthetase: 126823840; bifunctional glutamyl/prolyl-tRNA synthetase: 126822273.
* Cob(II)yrinate a,c diamide => Adenosyl cobyrinate a,c diamide. 2 ATP + 2 Cob(II)yrinate a,c diamide + [Reduced NADPH---hemoprotein reductase] <=> 2 Triphosphate + 2 Adenosyl cobyrinate a,c diamide + [Oxidized NADPH---hemoprotein reductase] (R12184, EC 2.5.1.17). Catalysed by cob(I)alamin adenosyltransferase: 126824742.
* Cob(I)yrinate a,c diamide => Adenosyl cobyrinate a,c diamide. Cob(I)yrinate a,c diamide + ATP <=> Adenosyl cobyrinate a,c diamide + Triphosphate (R05220, EC 2.5.1.17). Catalysed by cob(I)alamin adenosyltransferase: 126824742.
* Uroporphyrinogen I => Coproporphyrinogen I. Uroporphyrinogen I <=> Coproporphyrinogen I + 4 CO2 (R04972, EC 4.1.1.37). Catalysed by uroporphyrinogen decarboxylase: 126819167.
* Chlorophyll a => Chlorophyllide. Chlorophyll a + H2O <=> Chlorophyllide + Phytol (R05618, EC 3.1.1.14). Catalysed by chlorophyllase: 126824324.
* Chlorophyll b => Chlorophyllide b. Chlorophyll b + H2O <=> Chlorophyllide b + Phytol (R09068, EC 3.1.1.14). Catalysed by chlorophyllase: 126824324.
* Fe2+ => Fe3+. Oxygen + 4 Fe2+ + 4 H+ <=> 4 Fe3+ + 2 H2O (R00078, EC 1.16.3.1). Catalysed by ferritin heavy chain: 126809512, 126809513, 126815951, 126815953; hephaestin: 126816143.
* Bilirubin => Bilirubin beta-diglucuronide. 2 UDP-glucuronate + Bilirubin <=> 2 UDP + Bilirubin beta-diglucuronide (R02389, EC 2.4.1.17). Catalysed by glucuronosyltransferase: 126814253, 126814254, 126814255, 126823856, 126823857, 126823858.
* Bilirubin beta-diglucuronide => D-Urobilinogen. Bilirubin beta-diglucuronide + 2 H2O + 3 Reduced acceptor <=> D-Urobilinogen + 2 D-Glucuronate + 3 Acceptor (R04979, EC 3.2.1.31). Catalysed by beta-glucuronidase: 126817736, 126818031, 126823960, 130012415, 130013638.
* Heme => Cytochrome c. Cytochrome c <=> Apocytochrome c + Heme (R02480, EC 4.4.1.17). Catalysed by cytochrome c heme-lyase: 126818669.
* Heme => Heme O. Heme + H2O + trans,trans-Farnesyl diphosphate <=> Heme O + Diphosphate (R07411, EC 2.5.1.141). Catalysed by heme o synthase: 126810089.
* Heme O => Heme A. Heme O + H2O + 2 Acceptor <=> Heme A + 2 Reduced acceptor (R07412, EC 1.17.99.9). Catalysed by heme a synthase: 126815294.
* Cob(I)alamin => Cobamide coenzyme. ATP + Cob(I)alamin <=> Triphosphate + Cobamide coenzyme (R01492, EC 2.5.1.17). Catalysed by cob(I)alamin adenosyltransferase: 126824742.
* Cobinamide => Adenosyl cobinamide. ATP + Cobinamide <=> Triphosphate + Adenosyl cobinamide (R07268, EC 2.5.1.17). Catalysed by cob(I)alamin adenosyltransferase: 126824742.

Modules complete in this genome
* Heme biosynthesis, animals and fungi, glycine => heme (M00868)
